Phenylalanine, tyrosine and tryptophan biosynthesis - Streptococcus urinalis
KEGG pathway surn00400
Organism: Streptococcus urinalis (Prokaryotes > Bacteria > Bacilli > Streptococcus)
Derived from the reference map by orthology, which does not show that the pathway is active here.
Class: Metabolism > Amino acid metabolism

Shikimate pathway, phosphoenolpyruvate + erythrose-4P => chorismate (module M00022, partly present):
1) Phosphoenolpyruvate + D-Erythrose 4-phosphate => 2-Dehydro-3-deoxy-D-arabino-heptonate 7-phosphate. Reaction R01826. No gene is listed for this step.
2) 2-Dehydro-3-deoxy-D-arabino-heptonate 7-phosphate => 3-Dehydroquinate. Reaction R03083. No gene is listed for this step.
3) 3-Dehydroquinate <=> 3-Dehydroshikimate. 3-Dehydroquinate <=> 3-Dehydroshikimate + H2O (R03084, EC 4.2.1.10). Catalysed by 3-dehydroquinate dehydratase I: aroD (NCTC13766_00917).
4) 3-Dehydroshikimate <=> Shikimate. Reaction R02413. No gene is listed for this step.
5) Shikimate => Shikimate 3-phosphate. ATP + Shikimate <=> ADP + Shikimate 3-phosphate (R02412, EC 2.7.1.71). Catalysed by shikimate kinase: aroK (NCTC13766_00652).
6) Shikimate 3-phosphate <=> 5-O-(1-Carboxyvinyl)-3-phosphoshikimate. Phosphoenolpyruvate + Shikimate 3-phosphate <=> Orthophosphate + 5-O-(1-Carboxyvinyl)-3-phosphoshikimate (R03460, EC 2.5.1.19). Catalysed by 3-phosphoshikimate 1-carboxyvinyltransferase: aroA (NCTC13766_00651).
7) 5-O-(1-Carboxyvinyl)-3-phosphoshikimate => Chorismate. 5-O-(1-Carboxyvinyl)-3-phosphoshikimate <=> Chorismate + Orthophosphate (R01714, EC 4.2.3.5). Catalysed by chorismate synthase: aroC (NCTC13766_00918).

Further reactions:
- Chorismate => Anthranilate. Chorismate + Ammonia <=> Anthranilate + Pyruvate + H2O (R00985, EC 4.1.3.27). Catalysed by anthranilate synthase component II: pabA (NCTC13766_01916).
- Chorismate => Anthranilate. Chorismate + L-Glutamine <=> Anthranilate + Pyruvate + L-Glutamate (R00986, EC 4.1.3.27). Catalysed by anthranilate synthase component II: pabA.
- Chorismate <=> Prephenate (R01715, EC 5.4.99.5). Catalysed by chorismate mutase: NCTC13766_00747.
